Pcoprophilum (Penicillium-GEMs): purine nucleobases degradation I (anaerobic)
Organism: Penicillium coprophilum
4 reactions and 4 genes.
The model file names no subsystems; reactions are grouped by the subsystem or pathway that their identifiers have in BiGG, VMH, KEGG or MetaCyc, so a group may be only a fragment of its pathway.

1. 10-formyltetrahydrofolate amidohydrolase
   H2O + an N10-formyl-tetrahydrofolate -> a tetrahydrofolate + formate + H+  (CCO-CYTOSOL)
   Genes: PENSP1T00000005071

2. no name ENZRXN-13984
   formate + NAD+ -> NADH + CO2  (CCO-CYTOSOL)
   Genes: PENSP1T00000002250

3. no name ENZRXN-13971
   H2O + H+ + guanine -> xanthine + ammonium  (CCO-CYTOSOL)
   Genes: PENSP1T00000001595

4. no name ENZRXN-17934
   H2O + xanthine + NAD+ <-> NADH + H+ + urate  (CCO-CYTOSOL)
   Genes: PENSP1T00000007452

Genes: PENSP1T00000005071, PENSP1T00000001595, PENSP1T00000007452, PENSP1T00000002250